UDP-alpha-D-glucuronate biosynthesis in Nyctibius grandis

Class: Nucleotide-sugar biosynthesis. Proteins placed by automatic annotation (unreviewed entries).

Sub-pathway: UDP-alpha-D-glucuronate from UDP-alpha-D-glucose
Step 1 of 1: UDP-glucose 6-dehydrogenase (EC 1.1.1.22). Genes: Ugdh (NYCGRA_R09729, A0A7L2GWP8)
  UDP-alpha-D-glucose + 2 NAD(+) + H2O = UDP-alpha-D-glucuronate + 2 NADH + 3 H(+) [RHEA:23596]
